Organism: Theobroma cacao
Source: CocoaCyc enzyme list, placed on PMN pathways by enzyme name (computationally predicted pathway/genome database)

Steps:
1. chitin + H2O => 2 chitodextrin (EC 3.2.1.14)
   enzyme: endochitinase, encoded by Thecc.01G116000, Thecc.07G088000, Thecc.10G163800, Thecc.10G164200, Thecc.01G008300, Thecc.01G350600, Thecc.01G349700, Thecc.02G048900, Thecc.10G164100, Thecc.01G129800, Thecc.09G333800, Thecc.01G008200, Thecc.09G035100, Thecc.03G190200, Thecc.09G017700, Thecc.03G189400, Thecc.09G331800, Thecc.09G332300, Thecc.09G332600, Thecc.09G035400, Thecc.09G035700, Thecc.01G325800, Thecc.09G036000, Thecc.03G190000, Thecc.01G318500, Thecc.03G189700, Thecc.03G189900, Thecc.03G189500, Thecc.04G169000, Thecc.04G168900, Thecc.04G016800, Thecc.04G169100, Thecc.09G333500, Thecc.09G036100, Thecc.09G331900, Thecc.06G200700, Thecc.09G035300, Thecc.04G168600
2. a chitodextrin [out] => a chitodextrin [in]
   no enzyme is linked to this step in the database
3. a chitodextrin + n H2O => n N,N'-diacetylchitobiose + N,N',N''-triacetylchitotriose (EC 3.2.1.202)
   no enzyme is linked to this step in the database
4. N,N',N''-triacetylchitotriose + H2O => N,N'-diacetylchitobiose + N-acetyl-D-glucosamine (EC 3.2.1.52)
   no enzyme is linked to this step in the database
5. N,N'-diacetylchitobiose + H2O => 2 N-acetyl-D-glucosamine (EC 3.2.1.52)
   no enzyme is linked to this step in the database
   follows step 3

Genes (38): Thecc.01G116000, Thecc.07G088000, Thecc.10G163800, Thecc.10G164200, Thecc.01G008300, Thecc.01G350600, Thecc.01G349700, Thecc.02G048900, Thecc.10G164100, Thecc.01G129800, Thecc.09G333800, Thecc.01G008200, Thecc.09G035100, Thecc.03G190200, Thecc.09G017700, Thecc.03G189400, Thecc.09G331800, Thecc.09G332300, Thecc.09G332600, Thecc.09G035400, Thecc.09G035700, Thecc.01G325800, Thecc.09G036000, Thecc.03G190000, Thecc.01G318500, Thecc.03G189700, Thecc.03G189900, Thecc.03G189500, Thecc.04G169000, Thecc.04G168900, Thecc.04G016800, Thecc.04G169100, Thecc.09G333500, Thecc.09G036100, Thecc.09G331900, Thecc.06G200700, Thecc.09G035300, Thecc.04G168600

This is the pathway chitin degradation II (Vibrio)

Identifier: PWY-6902
Pathway class: Chitin Degradation; Glycan Pathways
Evidence in the reference record: computational

Summary (from the reference record of this pathway):
General Background Chitin is the second most abundant biologically produced polymer (cellulose is the most abundant). Chitin is found in the cell walls of fungi, yeast and green algae, as well as the exoskeletons of crustaceans (including planktonic types) and insects. In the marine environment chitin is an abundant polysaccharide that is a source of carbon and nitrogen for marine organisms. Its degradation by several genera of marine chitinolytic bacteria is part of the cycling of nutrients in ocean water. In addition to ocean water, chitinase genes have been identified in bacteria from freshwater and saline lakes, estuaries, and soil. Within bacteria, the ability to degrade chitin appears to be limited to the Proteobacteria, Bacteroidetes, Actinobacteria and Firmicutes (in [PMID 17933912] and reviewed in [PMID 21607543]). Some bacterial species have been shown to contain multiple chitinase genes to efficiently utilize different forms of chitin and some of its by-products [PMID 16535505]. Chitin degradation is also important in the terrestrial environment where it is degraded by chitinolytic enzymes in plants, fungi, insects and mammals, as well as other bacteria. The pathway shown here is the beginning of the chitin catabolic pathway as studied in the family Vibrionaceae (the later part of the pathway is described in chitin derivatives degradation. However, since the enzymes EC 3.2.1.14, chitinase and EC 3.2.1.52, β-N-acetylhexosaminidase are also found in many other organisms, this segment of the pathway is potentially present in a wide taxonomic range. About This Pathway The chitin catabolic pathway has been studied in species of the genus Vibrio [PMID 1761533, 11850417, 17933912, 19553519]. The proposed pathway shown here for Vibrio cholerae and Vibrio furnissii involves a core set of genes that appear to be conserved in members of the family Vibrionaceae. The predicted gene functions are based on a combination of biochemical evidence in Vibrio species, microarray expression data, experimental evidence, and bioinformatic predictions [PMID 17933912]. Overall, chitin utilization is a highly complex process that has been divided into several stages (sensing, attachment, extracellular degradation, uptake and catabolism) and involves many genes [PMID 14699052, 14983042]. The overall pathway spans the extracellular space, periplasm, and cytosol. This pathway shows reactions that can occur in the extracellular space and periplasm, as proposed and summarized in [PMID 17933912]. The cytosolic reactions are shown in pathway chitin derivatives degradation as indicated by the pathway link. Several extracellular chitinases break down the chitin polymer into chitodextrins greater than two residues in length (N-acetyl-D-glucosamine oligosaccharides, GlcNAcn) [PMID 9791107, 14983042, 16535505]. These oligosaccharides are transported into the periplasm via a specific outer membrane known as chitoporin [PMID 10913115]. Any GlcNAc monomers (N-acetyl-D-glucosamine) or GlcNAc dimers (N,N'-diacetylchitobiose) are believed to enter via nonspecific outer membrane porins (not shown) [PMID 17933912]. In the periplasm, chitodextrinases [PMID 8969204] and β-N-acetylglucosaminidases [PMID 8969205] degrade the GlcNAc oligosaccharides to monomers and dimers. The dimer (N,N'-diacetylchitobiose) is transported across the inner membrane into the cytosol by an ABC-type transporter (as shown in pathway chitin derivatives degradation) [PMID 14699052, 8969203, 17933912]. The monomer (N-acetyl-D-glucosamine) can be transported across the inner membrane into the cytosol with concomitant phosphorylation to N-acetyl-D-glucosamine 6-phosphate by a PTSGlcNAc transporter (as shown in pathway chitin derivatives degradation) [PMID 8969209, 14699052, 17933912]. The Vibrio furnissii GlcNAc/Glc PTS permease has been partially characterized [PMID 8969209]. Although not shown in this pathway, it has been suggested that because some forms of natural chitin can contain deacetylated residues (see chitin deacetylase and [PMID 16878976]) partially deacetylated chitooligosaccharides might also be found in the periplasm ([PMID 17933912]). For example, the disaccharide GlcNAc-GlcN (N-acetyl-β-D-glucosaminyl-(1→4)-D-glucosamine) was proposed to be catabolized in the periplasm by a deacetylase (VC1280) [PMID 17933912]. However, the VC1280 enzyme (see chitin oligosaccharide deacetylase) was shown by [PMID 17884842] to be secreted into the extracellular medium. It was specific for the penultimate GlcNAc moiety at the nonreducing end of chitooligosaccharides, but its action on substrate GlcNAc-GlcN was not experimentally tested. If the proposed product (GlcN)2 (chitobiose) is present in the periplasm, it could undergo PTS transport into the cytosol with concomitant phosphorylation [PMID 14983042, 17933912] as shown in pathway chitin derivatives degradation. Some other Vibrio species such as Vibrio parahaemolyticus and Vibrio alginolyticus, contain a gene that encodes an extracellular chitin disaccharide deacetylase, EC 3.5.1.105 (see chitin oligosaccharide deacetylase and chitin disaccharide deacetylase for these organisms, respectively). These enzymes hydrolyze the acetamide bond at the reducing end residue of N,N'-diacetylchitobiose (the major hydrolysis product of extracellular chitinase) to produce extracellular GlcNAc-GlcN (N-acetyl-β-D-glucosaminyl-(1→4)-D-glucosamine). This latter compound has been shown in Vibrio parahaemolyticus to be a specific inducer of chitinolytic enzyme synthesis and also a chemotactic attractant in these organisms [PMID 19553519, 21575022]. Carnivorous Plants A few plants have specialized their physiology to consume and digest insects as a source of nutrients [PMID 20009546]. Several species of carnivorous plants are known, including Nepenthes, popularly known as the pitcher plant. These plants produce pitchers, specialized morphological adaptations geared to trap, retain and digest insects [PMID 21135573]. The pitchers contain a highly acidic fluid rich in digestive enzymes. Studies have shown that when a prey is trapped the pH in the pitcher fluid drops due to the activity of proton pumps [PMID 11525511]. Several enzymes have been reported in the pitcher fluid, including β-D-xylosidase, β-1,3-glucanase and chitinases. The chitinases are essential for the degradation of the hard chitin exteriors of the insect prey [PMID 18183948].
